Two-component system - Pseudoduganella umbonata
KEGG pathway mum02020
Organism: Pseudoduganella umbonata (Prokaryotes > Bacteria > Betaproteobacteria > Pseudoduganella)
Genes are placed on KEGG's reference pathway by orthology. The organism may not use every step.
Class: Environmental Information Processing > Signal transduction

Interactions and regulation (reference wiring, genes placed by orthology):
* Key: -> activation, -| inhibition, => induced expression, =| repressed expression, --- binding, -+- dissociation, ..> indirect effect, -/- lost interaction, ... state change.
* Orthophosphate is linked to phoR (relation type not given)
* phoR -> FCL38_00055 [phoB]/FCL38_28265 [phoB] (phosphorylation)
* FCL38_00055 [phoB]/FCL38_28265 [phoB] => FCL38_10310 [ALP]/FCL38_10315 [ALP]
* Potassium cation is linked to FCL38_11825 [envZ] (relation type not given)
* FCL38_11825 [envZ] -> ompR (phosphorylation)
* Copper is linked to FCL38_19270 [cusS]/FCL38_30615 [cusS] (relation type not given)
* FCL38_19270 [cusS]/FCL38_30615 [cusS] -> FCL38_19265 [cusR]/FCL38_30620 [cusR] (phosphorylation)
* FCL38_19265 [cusR]/FCL38_30620 [cusR] => FCL38_19250 [cusC]; FCL38_19255 [cusB]; FCL38_19260 [cusA]
* Potassium cation -> FCL38_16565 [kdpD]
* FCL38_16565 [kdpD] -> kdpE (phosphorylation)
* kdpE => kdpA; kdpB; kdpC
* FCL38_29670 [tctE] -> FCL38_29665 [tctD] (phosphorylation)
* FCL38_29665 [tctD] => FCL38_00930 [tctA]; FCL38_29655 [tctC]
* FCL38_08800 [glnD] -> FCL38_30145 [glnB]
* FCL38_30145 [glnB] -> FCL38_26335 [glnL]
* FCL38_26335 [glnL] -> ntrC (phosphorylation)
* ntrC => FCL38_17690 [glnA]
* Nitrogen is linked to FCL38_26335 [glnL] and FCL38_24820 [ntrY] (relation type not given)
* FCL38_24820 [ntrY] -> FCL38_24825 [ntrX] (phosphorylation)
* FCL38_16450 [pilS] -> the complex of FCL38_16445 [pilR] + FCL38_23055 [rpoN] (phosphorylation)
* the complex of FCL38_16445 [pilR] + FCL38_23055 [rpoN] => FCL38_17540 [pilA]
* FCL38_01345 [dctD] => dctA/FCL38_07285 [dctA]/FCL38_09085 [dctA]
* FCL38_13085 [glrK] -> the complex of FCL38_13095 [glrR] + FCL38_23055 [rpoN] (phosphorylation)
* the complex of FCL38_16270 [pilJ] + FCL38_16265 [chpA] + FCL38_16275 [pilI] -> FCL38_16285 [pilG]; FCL38_16280 [pilH] (phosphorylation)
* the complex of cheA/FCL38_13340 [cheA]/FCL38_13815 [cheA] + FCL38_20390 [aer] group (FCL38_20390 [aer], FCL38_25070 [aer], FCL38_12220 [tsr], FCL38_00580 [mcp], FCL38_01625 [mcp], FCL38_01685 [mcp], FCL38_02300 [mcp], FCL38_02990 [mcp], FCL38_03435 [mcp], FCL38_03890 [mcp], FCL38_05780 [mcp], FCL38_07365 [mcp], FCL38_07750 [mcp], FCL38_07935 [mcp], FCL38_09470 [mcp], FCL38_11200 [mcp], FCL38_11500 [mcp], FCL38_12425 [mcp], FCL38_13805 [mcp], FCL38_13810 [mcp], FCL38_13830 [mcp], FCL38_14960 [mcp], FCL38_15250 [mcp], FCL38_15630 [mcp], FCL38_19550 [mcp], FCL38_20915 [mcp], FCL38_22975 [mcp], FCL38_23125 [mcp], FCL38_25530 [mcp], FCL38_26665 [mcp], FCL38_27090 [mcp]) + FCL38_02985 [cheW] group (FCL38_02985 [cheW], FCL38_07360 [cheW], FCL38_11505 [cheW], FCL38_11790 [cheW], FCL38_13800 [cheW]) -> cheY group (cheY, FCL38_11515 [cheY], FCL38_13825 [cheY], FCL38_18235 [cheY], FCL38_28065 [cheY]); FCL38_00850 [cheB] group (FCL38_00850 [cheB], FCL38_03165 [cheB], FCL38_09685 [cheB], FCL38_11485 [cheB], FCL38_13790 [cheB], FCL38_19045 [cheB], FCL38_09690 [cheBR]); FCL38_09735 [cheV] (phosphorylation)
* FCL38_00850 [cheB] group -| FCL38_20390 [aer] group (demethylation)
* FCL38_09465 [cheR] group (FCL38_09465 [cheR], FCL38_11495 [cheR], FCL38_13795 [cheR], FCL38_19050 [cheR], FCL38_09690 [cheBR]) -> FCL38_20390 [aer] group (methylation)
* the complex of FCL38_28715 [wspA] + FCL38_28710 [wspB]/FCL38_28700 [wspD] + FCL38_28695 [wspE] -> FCL38_28685 [wspR]; cheB (phosphorylation)
* cheB -| FCL38_28715 [wspA] (demethylation)
* FCL38_28685 [wspR] is linked to 3',5'-Cyclic diGMP (relation type not given)
* FCL38_28705 [wspC] -> FCL38_28715 [wspA] (methylation)
* CAI-1 is linked to FCL38_14350 [cqsS]/FCL38_22425 [cqsS] (relation type not given)
* Succinate/Fumarate is linked to FCL38_15920 [dctS] (relation type not given)
* FCL38_15920 [dctS] -> FCL38_15925 [dctR] (phosphorylation)
* FCL38_15925 [dctR] => FCL38_15915 [dctP]/FCL38_16810 [dctP]/FCL38_16850 [dctP]; FCL38_15910 [dctQ]/FCL38_16675 [dctQ]; FCL38_15905 [dctM]/FCL38_16680 [dctM]
* FCL38_06780 [regB] -> FCL38_06775 [regA] (phosphorylation)
* FCL38_06775 [regA] => FCL38_04420 [CYC] group (FCL38_04420 [CYC], FCL38_14850 [CYC], FCL38_16895 [CYC], FCL38_17120 [CYC]); petA; FCL38_21990 [CYTB]; FCL38_21995 [CYC1]; ccoN; ccoO; FCL38_20425 [ccoQ]; ccoP; FCL38_01830 [cydA]/FCL38_03595 [cydA]; cydB; cydX
* 3-Hydroxy-palmitic acid methyl ester is linked to FCL38_06610 [phcS] (relation type not given)
* flgM -| FCL38_09230 [fliA]/FCL38_14210 [fliA]

Genes:
* phoR (FCL38_00060): phosphate regulon sensor histidine kinase PhoR [K07636; EC 2.7.13.3]
* FCL38_00055: response regulator [K07657]
* FCL38_28265: response regulator [K07657]
* FCL38_10310: alkaline phosphatase [K01077; EC 3.1.3.1]
* FCL38_10315: alkaline phosphatase [K01077; EC 3.1.3.1]
* FCL38_16795: alkaline phosphatase [K01113; EC 3.1.3.1]
* [EC:3.1.3.1]
* FCL38_18655: alkaline phosphatase [K01113; EC 3.1.3.1]
* FCL38_19650: alkaline phosphatase [K01113; EC 3.1.3.1]
* pstS (FCL38_00030): phosphate ABC transporter substrate-binding protein PstS [K02040]
* FCL38_11825: HAMP domain-containing protein [K07638; EC 2.7.13.3]
* ompR (FCL38_11820): two-component system response regulator OmpR [K07659]
* FCL38_11105: DegQ family serine endoprotease [K04771; EC 3.4.21.107]
* FCL38_12000: trypsin-like peptidase domain-containing protein [K04771; EC 3.4.21.107]
* FCL38_13690: Do family serine endopeptidase [K04771; EC 3.4.21.107]
* FCL38_11910: efflux RND transporter periplasmic adaptor subunit [K07799]
* FCL38_22775: efflux RND transporter periplasmic adaptor subunit [K07799]
* FCL38_11905: multidrug transporter subunit MdtC [K07788]
* FCL38_22780: efflux RND transporter permease subunit [K07788]
* FCL38_11900: nodulation protein [K07789]
* FCL38_19270: heavy metal sensor histidine kinase [K07644; EC 2.7.13.3]
* FCL38_30615: heavy metal sensor histidine kinase [K07644; EC 2.7.13.3]
* FCL38_19265: response regulator [K07665]
* FCL38_30620: response regulator [K07665]
* FCL38_19250: TolC family protein [K07796]
* FCL38_19255: efflux RND transporter periplasmic adaptor subunit [K07798]
* FCL38_19260: efflux RND transporter permease subunit [K07787]
* flhD (FCL38_11545): flagellar transcriptional regulator FlhD [K02403]
* flhC (FCL38_11540): flagellar transcriptional regulator FlhC [K02402]
* FCL38_09125: Lateral flagellin [K02406]
* FCL38_09130: Lateral flagellin [K02406]
* FCL38_14005: flagellin [K02406]
* FCL38_14010: flagellin [K02406]
* FCL38_14015: flagellin [K02406]
* FCL38_23660: Lateral flagellin [K02406]
* FCL38_09230: FliA/WhiG family RNA polymerase sigma factor [K02405]
* FCL38_14210: RNA polymerase sigma factor FliA [K02405]
* motA (FCL38_09235): flagellar motor stator protein MotA [K02556]
* motA (FCL38_11530): flagellar motor stator protein MotA [K02556]
* FCL38_14205: flagellar motor protein [K02556]
* FCL38_16565: DUF4118 domain-containing protein [K07646; EC 2.7.13.3]
* kdpE (FCL38_16560): two-component system response regulator KdpE [K07667]
* kdpA (FCL38_16580): potassium-transporting ATPase subunit KdpA [K01546]
* kdpB (FCL38_16575): potassium-transporting ATPase subunit KdpB [K01547; EC 7.2.2.6]
* kdpC (FCL38_16570): potassium-transporting ATPase subunit KdpC [K01548]
* FCL38_29670: sensor histidine kinase [K07649; EC 2.7.13.3]
* FCL38_29665: response regulator [K07774]
* FCL38_00930: tripartite tricarboxylate transporter permease [K07793]
* FCL38_29655: tripartite tricarboxylate transporter substrate binding protein [K07795]
* FCL38_25360: heme
* dnaA (FCL38_18860): chromosomal replication initiator protein DnaA [K02313]
* FCL38_20060: D-alanyl-D-alanine dipeptidase [K08641; EC 3.4.13.22]
* FCL38_18530: TonB-dependent siderophore receptor [K19611]
* FCL38_12765: CoA ester lyase [K01644; EC 4.1.3.34]
* FCL38_24945: ATP-binding cassette domain-containing protein [K09697; EC 7.2.2.4]
* FCL38_24940: ABC transporter permease [K09696]
* oxlT (FCL38_23340): oxalate/formate MFS antiporter [K08177]
* FCL38_13990: response regulator transcription factor [K07689]
* FCL38_21880: Flp family type IVb pilin [K02651]
* FCL38_21885: Flp family type IVb pilin [K02651]
* cpaB (FCL38_21900): Flp pilus assembly protein CpaB [K02279]
* FCL38_21905: type II and III secretion system protein family protein [K02280]
* FCL38_21925: MinD/ParA family protein [K02282]
* FCL38_21930: CpaF family protein [K02283; EC 7.4.2.8]
* FCL38_21935: type II secretion system F family protein [K12510]
* FCL38_21940: type II secretion system F family protein [K12511]
* FCL38_08800: [protein-PII] uridylyltransferase [K00990; EC 2.7.7.59]
* FCL38_30145: P-II family nitrogen regulator [K04751]
* FCL38_26335: PAS domain-containing protein [K07708; EC 2.7.13.3]
* ntrC (FCL38_26340): nitrogen regulation protein NR(I) [K07712]
* FCL38_17690: glutamine synthetase [K01915; EC 6.3.1.2]
* FCL38_24820: HAMP domain-containing protein [K13598; EC 2.7.13.3]
* FCL38_24825: response regulator [K13599]
* FCL38_00830: acetyl-CoA C-acyltransferase [K00626; EC 2.3.1.9]
* FCL38_05800: acetyl-CoA C-acyltransferase [K00626; EC 2.3.1.9]
* FCL38_19940: acetyl-CoA C-acyltransferase [K00626; EC 2.3.1.9]
* FCL38_21465: acetyl-CoA C-acetyltransferase [K00626; EC 2.3.1.9]
* FCL38_01345: sigma-54-dependent Fis family transcriptional regulator [K10126]
* dctA (FCL38_01285): C4-dicarboxylate transporter DctA [K11103]
* FCL38_07285: dicarboxylate/amino acid:cation symporter [K11103]
* FCL38_09085: dicarboxylate/amino acid:cation symporter [K11103]
* FCL38_16450: two-component sensor histidine kinase [K02668; EC 2.7.13.3]
* FCL38_16445: sigma-54-dependent Fis family transcriptional regulator [K02667]
* FCL38_23055: RNA polymerase factor sigma-54 [K03092]
* FCL38_17540: pilin [K02650]
* FCL38_13085: HAMP domain-containing histidine kinase [K07711; EC 2.7.13.3]
* FCL38_13095: response regulator [K07715]
* FCL38_09465: chemotaxis protein [K00575; EC 2.1.1.80]
* FCL38_11495: chemotaxis protein CheR [K00575; EC 2.1.1.80]
* FCL38_13795: protein-glutamate O-methyltransferase CheR [K00575; EC 2.1.1.80]
* FCL38_19050: protein-glutamate O-methyltransferase CheR [K00575; EC 2.1.1.80]
* FCL38_09690: PAS domain S-box protein [K13924; EC 2.1.1.80, 3.1.1.61]
* FCL38_00580: HAMP domain-containing protein [K03406]
* FCL38_01625: HAMP domain-containing protein [K03406]
* FCL38_01685: HAMP domain-containing protein [K03406]
* FCL38_02300: HAMP domain-containing protein [K03406]
* FCL38_02990: HAMP domain-containing protein [K03406]
* FCL38_03435: HAMP domain-containing protein [K03406]
* FCL38_03890: HAMP domain-containing protein [K03406]
* FCL38_05780: chemotaxis protein [K03406]
* FCL38_07365: PAS domain S-box protein [K03406]
* FCL38_07750: HAMP domain-containing protein [K03406]
* FCL38_07935: HAMP domain-containing protein [K03406]
* FCL38_09470: HAMP domain-containing protein [K03406]
* FCL38_11200: HAMP domain-containing protein [K03406]
* FCL38_11500: HAMP domain-containing protein [K03406]
* FCL38_12425: HAMP domain-containing protein [K03406]
* FCL38_13805: methyl-accepting chemotaxis protein [K03406]
* FCL38_13810: HAMP domain-containing protein [K03406]
* FCL38_13830: chemotaxis protein [K03406]
* FCL38_14960: methyl-accepting chemotaxis protein [K03406]
* FCL38_15250: chemotaxis protein [K03406]
* FCL38_15630: HAMP domain-containing protein [K03406]
* FCL38_19550: HAMP domain-containing protein [K03406]
* FCL38_20915: methyl-accepting chemotaxis protein [K03406]
* FCL38_22975: HAMP domain-containing protein [K03406]
* FCL38_23125: HAMP domain-containing protein [K03406]
* FCL38_25530: methyl-accepting chemotaxis protein [K03406]
* FCL38_26665: methyl-accepting chemotaxis protein [K03406]
* FCL38_27090: HAMP domain-containing protein [K03406]
* FCL38_12220: HAMP domain-containing protein [K05874]
* FCL38_20390: PAS domain S-box protein [K03776]
* FCL38_25070: PAS domain S-box protein [K03776]
* FCL38_02985: chemotaxis protein CheW [K03408]
* FCL38_07360: chemotaxis protein CheW [K03408]
* FCL38_11505: chemotaxis protein CheW [K03408]
* FCL38_11790: chemotaxis protein CheW [K03408]
* FCL38_13800: purine-binding chemotaxis protein CheW [K03408]
* cheA (FCL38_11510): chemotaxis protein CheA [K03407; EC 2.7.13.3]
* FCL38_13340: chemotaxis protein CheA [K03407; EC 2.7.13.3]
* FCL38_13815: chemotaxis protein CheA [K03407; EC 2.7.13.3]
* cheY (FCL38_11480): chemotaxis protein CheY [K03413]
* FCL38_11515: response regulator [K03413]
* FCL38_13825: response regulator [K03413]
* FCL38_18235: response regulator [K03413]
* FCL38_28065: response regulator [K03413]
* FCL38_00850: chemotaxis protein CheB [K03412; EC 3.1.1.61, 3.5.1.44]
* FCL38_03165: chemotaxis protein CheB [K03412; EC 3.1.1.61, 3.5.1.44]
* FCL38_09685: chemotaxis protein CheB [K03412; EC 3.1.1.61, 3.5.1.44]
* FCL38_11485: chemotaxis response regulator protein-glutamate methylesterase [K03412; EC 3.1.1.61, 3.5.1.44]
* FCL38_13790: chemotaxis response regulator protein-glutamate methylesterase [K03412; EC 3.1.1.61, 3.5.1.44]
* FCL38_19045: chemotaxis protein CheB [K03412; EC 3.1.1.61, 3.5.1.44]
* FCL38_09735: chemotaxis protein CheV [K03415]
* FCL38_16270: methyl-accepting chemotaxis protein [K02660]
* FCL38_16275: chemotaxis protein CheW [K02659]
* FCL38_16265: response regulator [K06596]
* FCL38_16285: response regulator [K02657]
* FCL38_16280: response regulator [K02658]
* FCL38_28705: methyltransferase domain-containing protein [K13486]
* FCL38_28715: HAMP domain-containing protein [K13487]
* FCL38_28710: chemotaxis protein CheW [K13488]
* FCL38_28700: chemotaxis protein CheW [K13489]
* FCL38_28695: hybrid sensor histidine kinase/response regulator [K13490]
* cheB (FCL38_28690): chemotaxis-specific protein-glutamate methyltransferase CheB [K13491; EC 3.1.1.61]
* FCL38_28685: diguanylate cyclase [K11444; EC 2.7.7.65]
* FCL38_11565: GAF domain-containing protein [K11354; EC 2.7.13.3]
* FCL38_12015: GAF domain-containing protein [K11354; EC 2.7.13.3]
* FCL38_14350: HAMP domain-containing histidine kinase [K10916; EC 2.7.13.3, 3.1.3.-]
* FCL38_22425: histidine kinase [K10916; EC 2.7.13.3, 3.1.3.-]
* FCL38_15920: PAS domain S-box protein [K11711; EC 2.7.13.3]
* FCL38_15925: response regulator transcription factor [K11712]
* FCL38_15915: DctP family TRAP transporter solute-binding subunit [K11688]
* FCL38_16810: ABC transporter substrate-binding protein [K11688]
* FCL38_16850: twin-arginine translocation signal domain-containing protein [K11688]
* FCL38_15910: TRAP transporter small permease [K11689]
* FCL38_16675: TRAP transporter small permease subunit [K11689]
* FCL38_15905: TRAP transporter large permease subunit [K11690]
* FCL38_16680: TRAP transporter large permease subunit [K11690]
* FCL38_15105: response regulator transcription factor [K13041]
* FCL38_18630: amino acid ABC transporter ATP-binding protein [K10004; EC 7.4.2.1]
* FCL38_05650: Crp/Fnr family transcriptional regulator [K10914]
* FCL38_15565: Crp/Fnr family transcriptional regulator [K10914]
* FCL38_21275: Crp/Fnr family transcriptional regulator [K10914]
* FCL38_06780: HAMP domain-containing histidine kinase [K15011; EC 2.7.13.3]
* FCL38_06775: response regulator transcription factor [K15012]
* petA (FCL38_21985): ubiquinol-cytochrome c reductase iron-sulfur subunit [K00411; EC 7.1.1.8]
* FCL38_21990: cytochrome bc complex cytochrome b subunit [K00412]
* FCL38_21995: cytochrome c1 [K00413]
* FCL38_04420: c-type cytochrome [K08738]
* FCL38_14850: c-type cytochrome [K08738]
* FCL38_16895: cache type 2 domain-containing protein [K08738]
* FCL38_17120: c-type cytochrome [K08738]
* ccoN (FCL38_20415): cytochrome-c oxidase, cbb3-type subunit I [K00404; EC 7.1.1.9]
* ccoO (FCL38_20420): cytochrome-c oxidase, cbb3-type subunit II [K00405]
* FCL38_20425: cbb3-type cytochrome c oxidase subunit 3 [K00407]
* ccoP (FCL38_20430): cytochrome-c oxidase, cbb3-type subunit III [K00406]
* FCL38_01830: cytochrome bd-I ubiquinol oxidase subunit CydA [K00425; EC 7.1.1.7]
* FCL38_03595: cytochrome ubiquinol oxidase subunit I [K00425; EC 7.1.1.7]
* cydB (FCL38_01825): cytochrome d ubiquinol oxidase subunit II [K00426; EC 7.1.1.7]
* cydB (FCL38_03600): cytochrome d ubiquinol oxidase subunit II [K00426; EC 7.1.1.7]
* cydX (FCL38_01820): cytochrome bd-I oxidase subunit CydX [K00424; EC 7.1.1.7]
* FCL38_17825: TolC family outer membrane protein [K12340]
* FCL38_06610: HAMP domain-containing histidine kinase [K19621; EC 2.7.13.3]
* FCL38_21725: sugar ABC transporter substrate-binding protein [K01991]
* epsE (FCL38_28145): polysaccharide export protein EpsE [K01991]
* FCL38_21665: phosphotyrosine protein phosphatase [K25307; EC 3.1.3.48]
* FCL38_01905: pectin esterase [K01051; EC 3.1.1.11]
* FCL38_16070: hypothetical protein [K01051; EC 3.1.1.11]
* FCL38_08315: hypothetical protein [K01179; EC 3.2.1.4]
* FCL38_26125: cellulase [K01179; EC 3.2.1.4]
* FCL38_06980: sigma-70 family RNA polymerase sigma factor [K23514]
* FCL38_06975: DUF4880 domain-containing protein [K07165]
* FCL38_07170: DUF4880 domain-containing protein [K07165]
* FCL38_15160: hypothetical protein [K07165]
* flgM (FCL38_09245): flagellar biosynthesis anti-sigma factor FlgM [K02398]
* flgM (FCL38_14190): flagellar biosynthesis anti-sigma factor FlgM [K02398]
* FCL38_13985: hypothetical protein
* FCL38_18195: glycoside hydrolase
* FCL38_19575: cyclic nucleotide-binding domain-containing protein
* FCL38_28855: response regulator
